Organism: Pseudomonas moorei. Proteins placed by automatic annotation (unreviewed entries).

Sub-pathway: N-formimidoyl-L-glutamate from L-histidine
Step 1 of 3: histidine ammonia-lyase (EC 4.3.1.3). Genes: hutH (SAMN04490195_2825, A0A1H1FQ02), hutH (SAMN04490195_5859, A0A1H1J6P7), SAMN04490195_5858 (A0A1H1J7V0)
  L-histidine = trans-urocanate + NH4(+) [RHEA:21232]
Step 2 of 3: urocanate hydratase (EC 4.2.1.49). Genes: hutU (SAMN04490195_1870, A0A1H1DSF1), hutU (SAMN04490195_5853, A0A1H1J6L8)
  4-imidazolone-5-propanoate = trans-urocanate + H2O [RHEA:13101]
Step 3 of 3: imidazolonepropionase (EC 3.5.2.7). Genes: hutI (SAMN04490195_5861, A0A1H1J7G6)
  4-imidazolone-5-propanoate + H2O = N-formimidoyl-L-glutamate [RHEA:23660]

Pathway: L-histidine degradation into L-glutamate (amino-acid degradation) in Pseudomonas moorei.
